# Arginine biosynthesis - Waddlia chondrophila
KEGG pathway wch00220
Organism: Waddlia chondrophila (Prokaryotes > Bacteria > Chlamydiota > Waddlia)
Projected from a reference pathway through KEGG orthologs, so not all of it need apply to this organism.
Class: Metabolism > Amino acid metabolism

Reactions
  Ammonia => L-Glutamine. ATP + L-Glutamate + Ammonia <=> ADP + Orthophosphate + L-Glutamine (R00253, EC 6.3.1.2). Catalysed by glutamine synthetase: glnA (wcw_1377).
  L-Glutamine => Carbamoyl phosphate. 2 ATP + L-Glutamine + HCO3- + H2O <=> 2 ADP + Orthophosphate + L-Glutamate + Carbamoyl phosphate (R00575, EC 6.3.5.5). Catalysed by carbamoyl-phosphate synthase large subunit: carB (wcw_0977).
  L-Arginine => L-Ornithine + Urea. L-Arginine + H2O <=> L-Ornithine + Urea (R00551, EC 3.5.3.1). Catalysed by arginase: rocF (wcw_0469).
  L-Glutamate <=> Ammonia. L-Glutamate + NAD+ + H2O <=> 2-Oxoglutarate + Ammonia + NADH + H+ (R00243, EC 1.4.1.2). Catalysed by glutamate dehydrogenase: gdhB (wcw_1635).
  L-Glutamine => Ammonia. L-Glutamine + H2O <=> L-Glutamate + Ammonia (R00256, EC 6.3.5.5). Catalysed by carbamoyl-phosphate synthase large subunit: carB.
  2-Oxoglutarate => L-Glutamate. L-Aspartate + 2-Oxoglutarate <=> Oxaloacetate + L-Glutamate (R00355, EC 2.6.1.1). Catalysed by aspartate aminotransferase: aspC1 (wcw_0078).

Compounds on the reference map, across all species
CO2; Ammonia; L-Glutamate; 2-Oxoglutarate; L-Aspartate; L-Arginine; L-Glutamine; L-Ornithine; Urea; Fumarate; Carbamoyl phosphate; L-Citrulline; N-Acetylornithine; N-Acetyl-L-glutamate; Urea-1-carboxylate; N-Acetyl-L-glutamate 5-semialdehyde; N-(L-Arginino)succinate; N-Acetyl-L-glutamate 5-phosphate; N-Acetyl-L-citrulline; LysW-L-glutamate; LysW-L-glutamyl 5-phosphate; LysW-L-glutamate 5-semialdehyde; LysW-L-ornithine

Related pathways
  Citrate cycle (TCA cycle); Pyrimidine metabolism; Alanine, aspartate and glutamate metabolism; Arginine and proline metabolism; D-Amino acid metabolism; Nitrogen metabolism
